Heme biosynthesis in Mobiluncus curtisii ATCC 43063

Genome GCF_000196535.1 (Actinomycetota); 10 of 14 orthologous groups present.

- GlnS, Glutamyl-tRNA synthetase (COG0008; EC 6.1.1.17): HMPREF0573_RS02505 (WP_013188800.1, 300 aa), HMPREF0573_RS05815 (WP_013189194.1, 476 aa)
- HemA, Glutamyl-tRNA reductase (COG0373; EC 1.2.1.70): HMPREF0573_RS03595 (WP_004007765.1, 428 aa)
- HemL, Glutamate-1-semialdehyde aminotransferase (COG0001; EC 5.4.3.8): HMPREF0573_RS01180 (WP_013188670.1, 427 aa), HMPREF0573_RS01470 (WP_004008306.1, 490 aa), HMPREF0573_RS03625 (WP_013188922.1, 469 aa)
- HemB, Delta-aminolevulinic acid dehydratase (porphobilinogen synthase) (COG0113; EC 4.2.1.24): HMPREF0573_RS03620 (WP_004007759.1, 374 aa)
- HemC, Porphobilinogen deaminase (COG0181; EC 2.5.1.61): HMPREF0573_RS03610 (WP_004007761.1, 373 aa)
- HemD, Uroporphyrinogen-III synthase (COG1587; EC 4.2.1.75): HMPREF0573_RS03615 (WP_004007760.1, 252 aa)
- HemE, Uroporphyrinogen-III decarboxylase (COG0407; EC 4.1.1.37): HMPREF0573_RS03600 (WP_004007764.1, 376 aa), HMPREF0573_RS03810 (WP_004007721.1, 359 aa)
- HemN, Coproporphyrinogen III oxidase, SAM-dependent (COG0635; EC 1.3.98.3): HMPREF0573_RS05715 (WP_041797988.1, 475 aa)
- HemY, Protoporphyrinogen IX oxidase (COG1232; EC 1.3.3.4): HMPREF0573_RS03605 (WP_013188921.1, 513 aa)
- HemH, Protoheme ferro-lyase (ferrochelatase) (COG0276; EC 4.99.1.1): HMPREF0573_RS03590 (WP_013188919.1, 435 aa)
Not found in this genome: HemF (COG0408), FldA (COG0716), HemJ (COG1981), CysG2 (COG1648)
